Organism: Pelagerythrobacter rhizovicinus. Proteins placed by automatic annotation (unreviewed entries).

Sub-pathway: L-seryl-tRNA(Sec) from L-serine and tRNA(Sec)
Step 1 of 1: serine--tRNA ligase (EC 6.1.1.11). Genes: serS (ETX26_09360, A0A4Q2KGD9)
  tRNA(Sec) + L-serine + ATP = L-seryl-tRNA(Sec) + AMP + diphosphate + H(+) [RHEA:42580]
  tRNA(Ser) + L-serine + ATP = L-seryl-tRNA(Ser) + AMP + diphosphate + H(+) [RHEA:12292]

Pathway: selenocysteinyl-tRNA(Sec) biosynthesis (aminoacyl-trna biosynthesis) in Pelagerythrobacter rhizovicinus.
